A KEGG organism pathway
Organism: Anoplophora glabripennis (Asian longhorned beetle) (Eukaryotes > Animals > Insects > Coleoptera)
Projected from a reference pathway through KEGG orthologs, so not all of it need apply to this organism.

Reactions:
beta-Alanyl-N(pi)-methyl-L-histidine => N(pi)-Methyl-L-histidine. beta-Alanyl-N(pi)-methyl-L-histidine + H2O <=> beta-Alanine + N(pi)-Methyl-L-histidine (R03288, EC 3.4.13.20). Catalysed by beta-Ala-His dipeptidase: 108912082.
Imidazole-4-acetaldehyde => Imidazole-4-acetate. Imidazole-4-acetaldehyde + NAD+ + H2O <=> Imidazole-4-acetate + NADH + H+ (R04065, EC 1.2.1.3). Catalysed by aldehyde dehydrogenase (NAD+): 108906878, 108907702, 108907704, 108917895; aldehyde dehydrogenase family 7 member A1: Aldh7A1 (108903200).
Carnosine => L-Histidine. Carnosine + H2O <=> beta-Alanine + L-Histidine (R01166, EC 3.4.13.18, 3.4.13.20). Catalysed by beta-Ala-His dipeptidase: 108912082; cytosolic nonspecific dipeptidase: 108907429, 108910451.
L-Histidine => Histamine. L-Histidine <=> Histamine + CO2 (R01167, EC 4.1.1.22). Catalysed by histidine decarboxylase: 108910565.
N-Methylhistamine => Methylimidazole acetaldehyde. N-Methylhistamine + H2O + Oxygen <=> Methylimidazole acetaldehyde + Ammonia + Hydrogen peroxide (R04674, EC 1.4.3.4). Catalysed by monoamine oxidase: 108903442.
Methylimidazole acetaldehyde => Methylimidazoleacetic acid. Methylimidazole acetaldehyde + NAD+ + H2O <=> Methylimidazoleacetic acid + NADH + H+ (R04996, EC 1.2.1.5). Catalysed by aldehyde dehydrogenase (NAD(P)+): Aldh-III (108905286), 108906166, 108906167.
Carnosine => beta-Alanyl-N(pi)-methyl-L-histidine. S-Adenosyl-L-methionine + Carnosine <=> S-Adenosyl-L-homocysteine + beta-Alanyl-N(pi)-methyl-L-histidine (R02144, EC 2.1.1.22). Catalysed by carnosine N-methyltransferase: 108904691.

This pathway is Histidine metabolism - Anoplophora glabripennis (Asian longhorned beetle).
KEGG pathway agb00340
Class: Metabolism > Amino acid metabolism
